Organism: Phaeocystidibacter marisrubri. Proteins placed by automatic annotation (unreviewed entries).

Sub-pathway: pyridoxal 5'-phosphate from pyridoxine 5'-phosphate
Step 1 of 1: pyridoxal 5'-phosphate synthase (EC 1.4.3.5). Genes: pdxH (F8C82_04380, A0A6L3ZI10)
  pyridoxine 5'-phosphate + O2 = pyridoxal 5'-phosphate + H2O2 [RHEA:15149]
  pyridoxamine 5'-phosphate + O2 + H2O = pyridoxal 5'-phosphate + H2O2 + NH4(+) [RHEA:15817]

Pathway: pyridoxal 5'-phosphate salvage (cofactor metabolism) in Phaeocystidibacter marisrubri.
